Organism: Zea mays
Source: MapMan bin assignment (MapMan store resource 537)

Genes assigned to this bin (28):
LOC100193389, LOC100193811, LOC100285805, LOC100217134, LOC103627747, LOC100279410, LOC100383444, LOC100285204, LOC100283286, LOC100285943, LOC100275501, LOC100284573, LOC100286156, LOC100284609, LOC100272501, LOC100279611, LOC103644366, LOC100191160, LOC100284682, Zm00001d018123, LOC100273894, LOC100276908, LOC100194019, Zm00001d011574, LOC100285792,
Zm00001d049743, LOC100281476, LOC103635234

MapMan bin: RNA biosynthesis > organelle machinery > transcriptional regulation > transcription factor (mTERF)
Identifier: 15.6.2.2
Parent bin: RNA biosynthesis > organelle machinery > transcriptional regulation
